Organism: Oryza alta
Source: MapMan bin assignment (PLAZA 5.0)

Genes assigned to this bin (6):
GWHGAZTO021048 GWHGAZTO000097 GWHGAZTO072660 GWHGAZTO021764 GWHGAZTO098508 GWHGAZTO052073

MapMan bin: Protein homeostasis > protein quality control > mitochondrial Hsp70 chaperone system > chaperone (mtHsc70)
Identifier: 19.1.3.1
Parent bin: Protein homeostasis > protein quality control > mitochondrial Hsp70 chaperone system
